Organism: Capsicum annuum
Source: MapMan bin assignment (PLAZA 5.0)

Genes assigned to this bin (2):
- CAN.G143.12
- CAN.G1433.20

MapMan bin: Protein biosynthesis > ribosome biogenesis > small ribosomal subunit (SSU) > SSU proteome > component RPS17
Identifier: 17.1.3.1.19
Parent bin: Protein biosynthesis > ribosome biogenesis > small ribosomal subunit (SSU) > SSU proteome
